# Methane metabolism - Stenotrophomonas pavanii
KEGG pathway spaq00680
Organism: Stenotrophomonas pavanii (Prokaryotes > Bacteria > other Gammaproteobacteria > Stenotrophomonas)
Genes are placed on KEGG's reference pathway by orthology. The organism may not use every step.
Only part of this genome's gene assignments is listed here.
Class: Metabolism > Energy metabolism

Methane is metabolized principally by methanotrophs and methanogens in the global carbon cycle. Methanotrophs consume methane as the only source of carbon, while methanogens produce methane as a metabolic byproduct. Methylotrophs, which are microorganisms that can obtain energy for growth by oxidizing one-carbon compounds, such as methanol and methane, are situated between methanotrophs and methanogens. Methanogens can obtain energy for growth by converting a limited number of substrates to methane under anaerobic conditions. Three types of methanogenic pathways are known: CO2 to methane, methanol to methane, and acetate to methane. Methanogens use 2-mercaptoethanesulfonate (CoM; coenzyme M) as the terminal methyl carrier in methanogenesis and have four enzymes for CoM biosynthesis. Coenzyme B-Coenzyme M heterodisulfide reductase (Hdr), requiring for the final reaction steps of methanogenic pathway, is divided into two types: cytoplasmic HdrABC in most methanogens and membrane-bound HdrED in Methanosarcina species. In methanotrophs and methyltrophs methane is oxidized to form formaldehyde, which is at the diverging point for further oxidation to CO2 for energy source and assimilation for biosynthesis. There are three pathways that convert formaldehyde to C2 or C3 compounds: serine pathway, ribulose monophosphate pathway, and xylulose monophosphate pathway. The first two pathways are found in prokaryotes and the third is found in yeast. As a special case of methylotrophs, various amines can be used as carbon sources in trimethylamine metabolism.

## Serine biosynthesis, glycerate-3P => serine (module M00020, partly present)
(1) 3-Phospho-D-glycerate => 3-Phosphonooxypyruvate. 3-Phospho-D-glycerate + NAD+ <=> 3-Phosphonooxypyruvate + NADH + H+ (R01513, EC 1.1.1.95). Catalysed by D-3-phosphoglycerate dehydrogenase / 2-oxoglutarate reductase: serA (STNY_R18940).
(2) 3-Phosphonooxypyruvate => O-Phospho-L-serine. O-Phospho-L-serine + 2-Oxoglutarate <=> 3-Phosphonooxypyruvate + L-Glutamate (R04173, EC 2.6.1.52). Catalysed by phosphoserine aminotransferase: serC (STNY_R27290).
(3) O-Phospho-L-serine => L-Serine. Reaction R00582.

## Further reactions
- Glycine => L-Serine. 5,10-Methylenetetrahydrofolate + Glycine + H2O <=> Tetrahydrofolate + L-Serine (R00945, EC 2.1.2.1). Catalysed by glycine hydroxymethyltransferase: STNY_R06400.
- 2-Phospho-D-glycerate <=> Phosphoenolpyruvate. 2-Phospho-D-glycerate <=> Phosphoenolpyruvate + H2O (R00658, EC 4.2.1.11). Catalysed by enolase 1/2/3: eno (STNY_R15740).
- Phosphoenolpyruvate => Oxaloacetate. Orthophosphate + Oxaloacetate <=> H2O + Phosphoenolpyruvate + CO2 (R00345, EC 4.1.1.31). Catalysed by phosphoenolpyruvate carboxylase: ppc (STNY_R06980).
- Oxaloacetate => (S)-Malate. (S)-Malate + NAD+ <=> Oxaloacetate + NADH + H+ (R00342, EC 1.1.1.37). Catalysed by malate dehydrogenase: STNY_R08540.
- Acetate <=> Acetyl-CoA. ATP + Acetate + CoA <=> AMP + Diphosphate + Acetyl-CoA (R00235, EC 6.2.1.1). Catalysed by acetyl-CoA synthetase: acs (STNY_R41600).
- (2R)-3-Sulfolactate => 3-Sulfopyruvate. (2R)-3-Sulfolactate + NAD+ <=> 3-Sulfopyruvate + NADH + H+ (R07136, EC 1.1.1.37). Catalysed by malate dehydrogenase: STNY_R08540.
- Glycerone phosphate <=> D-Fructose 1,6-bisphosphate. D-Fructose 1,6-bisphosphate <=> Glycerone phosphate + D-Glyceraldehyde 3-phosphate (R01068, EC 4.1.2.13). Catalysed by fructose-bisphosphate aldolase, class I: STNY_R34260.
- D-Fructose 1,6-bisphosphate => D-Fructose 6-phosphate. D-Fructose 1,6-bisphosphate + H2O <=> D-Fructose 6-phosphate + Orthophosphate (R00762, EC 3.1.3.11). Catalysed by fructose-1,6-bisphosphatase I: STNY_R00210.
- D-Fructose 6-phosphate => D-Fructose 1,6-bisphosphate. ATP + D-Fructose 6-phosphate <=> ADP + D-Fructose 1,6-bisphosphate (R00756, EC 2.7.1.11). Catalysed by ATP-dependent phosphofructokinase / diphosphate-dependent phosphofructokinase: STNY_R35170.
- L-Serine => 5,10-Methylenetetrahydromethanopterin. L-Serine + 5,6,7,8-Tetrahydromethanopterin <=> 5,10-Methylenetetrahydromethanopterin + Glycine + H2O (R09099, EC 2.1.2.1). Catalysed by glycine hydroxymethyltransferase: STNY_R06400.
- 2-Phospho-D-glycerate <=> 3-Phospho-D-glycerate (R01518, EC 5.4.2.11). Catalysed by 2,3-bisphosphoglycerate-dependent phosphoglycerate mutase: gpmA (STNY_R13150).
- Formate => CO2. Formate + NAD+ <=> H+ + CO2 + NADH (R00519, EC 1.17.1.9). Catalysed by formate dehydrogenase major subunit: fdnG (STNY_R34740); formate dehydrogenase iron-sulfur subunit: fdxH (STNY_R34750); formate dehydrogenase subunit gamma: STNY_R34760.
- Pyruvate => Phosphoenolpyruvate. ATP + Pyruvate + H2O <=> AMP + Phosphoenolpyruvate + Orthophosphate (R00199, EC 2.7.9.2). Catalysed by pyruvate, water dikinase: ppsA (STNY_R26680).
- S-(Hydroxymethyl)glutathione => S-Formylglutathione. S-(Hydroxymethyl)glutathione + NAD+ <=> S-Formylglutathione + NADH + H+ (R06983, EC 1.1.1.284). Catalysed by S-(hydroxymethyl)glutathione dehydrogenase / alcohol dehydrogenase: STNY_R35980.
- S-Formylglutathione => Formate. S-Formylglutathione + H2O <=> Formate + Glutathione (R00527, EC 3.1.2.12). Catalysed by S-formylglutathione hydrolase: fghA (STNY_R35960).
